Organism: Methylocystis heyeri. Proteins placed by automatic annotation (unreviewed entries).

Member: lipid IVA 3-deoxy-D-manno-octulosonic acid transferase (EC 2.4.99.12). Genes: H2LOC_015695 (A0A6B8KEW8)
  lipid IVA (E. coli) + CMP-3-deoxy-beta-D-manno-octulosonate = alpha-Kdo-(2->6)-lipid IVA (E. coli) + CMP + H(+) [RHEA:28066]

Pathway: LPS core biosynthesis (bacterial outer membrane biogenesis) in Methylocystis heyeri.
